Dimethylallyl diphosphate biosynthesis in Bryocella elongata

Class: Isoprenoid biosynthesis. Proteins placed by automatic annotation (unreviewed entries).

Sub-pathway: dimethylallyl diphosphate from (2E)-4-hydroxy-3-methylbutenyl diphosphate
Step 1 of 1: 4-hydroxy-3-methylbut-2-enyl diphosphate reductase (EC 1.17.7.4). Genes: ispH (SAMN05421819_0839, A0A1H5U2E2)
  isopentenyl diphosphate + 2 oxidized [2Fe-2S]-[ferredoxin] + H2O = (2E)-4-hydroxy-3-methylbut-2-enyl diphosphate + 2 reduced [2Fe-2S]-[ferredoxin] + 2 H(+) [RHEA:24488]
  dimethylallyl diphosphate + 2 oxidized [2Fe-2S]-[ferredoxin] + H2O = (2E)-4-hydroxy-3-methylbut-2-enyl diphosphate + 2 reduced [2Fe-2S]-[ferredoxin] + 2 H(+) [RHEA:24825]
